Carbon fixation pathways in prokaryotes - Desulfuromonas soudanensis
KEGG pathway des00720
Organism: Desulfuromonas soudanensis (Prokaryotes > Bacteria > Thermodesulfobacteriota > Desulfuromonas)
Genes are placed on KEGG's reference pathway by orthology. The organism may not use every step.
Class: Metabolism > Energy metabolism

Carbon fixation is an important pathway for autotrophs living in various environments. Plants and cyanobacteria fix CO2 as organic compounds using solar energy mainly by the reductive pentose phosphate cycle (also called Calvin cycle, Calvin-Benson cycle, or Calvin-Benson-Bassham cycle). There are, at least, five additional carbon fixation pathways known to exist in autotrophic bacteria and archaea, which differ in reducing compounds, energy source, and oxygen sensitivity of enzymes. (i) The reductive citric acid cycle (Arnon-Buchanan cycle) is found in microaerophiles and anaerobes, such as green sulfur bacteria. In one complete turn of this cycle, four molecules of CO2 are fixed by the enzymes that are sensitive to oxygen, resulting in the production of one molecule of oxaloacetate, which is itself an intermediate of the cycle. (ii) The reductive acetyl-CoA pathway (Wood-Ljungdahl pathway) is found in strictly anaerobic bacteria and archaea (Proteobacteria, Planctomycetes, Spirochaetes, and Euryarchaeota), some of which are methane-forming. A bifunctional enzyme, carbon monoxide dehydrogenase/acetyl-CoA synthase, catalyzes the reactions from CO2 to CO and from CO2 to a methyl group, and then to generate acetyl-CoA. (iii) The 3-hydroxypropionate bicycle is found in some green non-sulphur bacteria of the family Chloroflexaceae. In one complete turn of this bicycle, three molecules of bicarbonate are converted into one molecule of pyruvate. In addition, this bicycle provides the secondary benefit of useful intermediates for biosynthesis: acetyl-CoA, glyoxylate, and succinyl-CoA. (iv) The hydroxypropionate-hydroxybutyrate cycle is found in aerobic Crenarchaeota, Acidianus, Metallosphaera, and Sulfolobales. Some of the intermediates and the carboxylation reactions are the same as in the 3-hydroxypropionate bicycle. One complete turn of this cycle generates two molecules of acetyl-CoA, one of which is reutilized in the the cycle and the other is removed for cell material biosynthesis. (v) The dicarboxylate-hydroxybutyrate cycle was named after its intermediates: succinate (a kind of dicarboxylate) and hydroxybutyrate. This cycle has been found only in Ignicoccus hospitals, a strictly anaerobic hyperthermophilic archaea. Recent genome study suggests that this cycle may exist in Desulfurococcales (to which Ignicoccus belongs) and Thermoproteales (a taxon close to the origin of archaea). The first half of the cycle, from acetyl-CoA to succinate-CoA, corresponds to the reductive citric acid cycle and the latter half of the cycle, from succinate-CoA to two molecules of acetyl-CoA, corresponds to the hydroxypropionate-hydroxybutyrate cycle.

Phosphate acetyltransferase-acetate kinase pathway, acetyl-CoA => acetate (module M00579, complete in this genome)
Step 1: Acetyl-CoA <=> Acetyl phosphate. Acetyl-CoA + Orthophosphate <=> CoA + Acetyl phosphate (R00230, EC 2.3.1.8). Catalysed by phosphate acetyltransferase: pta (DSOUD_2451); phosphate acetyltransferase: DSOUD_1176.
Step 2: Acetyl phosphate <=> Acetate. ATP + Acetate <=> ADP + Acetyl phosphate (R00315, EC 2.7.2.1). Catalysed by acetate kinase: ackA (DSOUD_0373), DSOUD_1407, DSOUD_2449.

Reductive citrate cycle (Arnon-Buchanan cycle) (module M00173, partly present)
Step 1: Acetyl-CoA => Pyruvate. 2 Reduced ferredoxin + Acetyl-CoA + CO2 + 2 H+ <=> 2 Oxidized ferredoxin + Pyruvate + CoA (R01196, EC 1.2.7.1, 1.2.7.11). Catalysed by 2-oxoglutarate/2-oxoacid ferredoxin oxidoreductase subunit alpha: korA (DSOUD_1470), vorA (DSOUD_1747); 2-oxoglutarate/2-oxoacid ferredoxin oxidoreductase subunit beta: korB (DSOUD_1469), vorB (DSOUD_1748); pyruvate-ferredoxin/flavodoxin oxidoreductase: por-1 (DSOUD_0297), por-2 (DSOUD_0375). Alternatively: Pyruvate + CoA + Oxidized flavodoxin <=> Acetyl-CoA + CO2 + Reduced flavodoxin (R10866, EC 1.2.8.1). Catalysed by pyruvate-ferredoxin/flavodoxin oxidoreductase: por-1, por-2.
Step 2: Pyruvate => Phosphoenolpyruvate. ATP + Pyruvate + H2O <=> AMP + Phosphoenolpyruvate + Orthophosphate (R00199, EC 2.7.9.2). Catalysed by pyruvate, water dikinase: ppsA (DSOUD_1728). Alternatively: ATP + Pyruvate + Orthophosphate <=> AMP + Phosphoenolpyruvate + Diphosphate (R00206, EC 2.7.9.1). Catalysed by pyruvate, orthophosphate dikinase: ppdK (DSOUD_3011).
Step 3: Phosphoenolpyruvate => Oxaloacetate. Orthophosphate + Oxaloacetate <=> H2O + Phosphoenolpyruvate + CO2 (R00345, EC 4.1.1.31). Catalysed by phosphoenolpyruvate carboxylase: DSOUD_3509.
  Alternative to steps 2-3: Pyruvate => Oxaloacetate. ATP + Pyruvate + HCO3- <=> ADP + Orthophosphate + Oxaloacetate (R00344, EC 6.4.1.1). Catalysed by pyruvate carboxylase: pyc (DSOUD_1251).
Step 4: Oxaloacetate => (S)-Malate. (S)-Malate + NAD+ <=> Oxaloacetate + NADH + H+ (R00342, EC 1.1.1.37). Catalysed by malate dehydrogenase: mdh (DSOUD_1472).
Step 5: (S)-Malate <=> Fumarate. (S)-Malate <=> Fumarate + H2O (R01082, EC 4.2.1.2). Catalysed by fumarate hydratase, class I: fumB (DSOUD_2216); fumarate hydratase, class II: aspA (DSOUD_0283).
Step 6: Fumarate <=> Succinate. Quinone + Succinate <=> Hydroquinone + Fumarate (R02164, EC 1.3.5.1). Catalysed by succinate dehydrogenase flavoprotein subunit: frdA (DSOUD_1643); succinate dehydrogenase iron-sulfur subunit: frdB (DSOUD_1644); succinate dehydrogenase cytochrome b subunit: frdC (DSOUD_1642).
Step 7: Succinate => Succinyl-CoA. ATP + Succinate + CoA <=> ADP + Orthophosphate + Succinyl-CoA (R00405, EC 6.2.1.5). Catalysed by succinyl-CoA synthetase alpha subunit: sucD (DSOUD_3446); succinyl-CoA synthetase beta subunit: sucC (DSOUD_3447).
Step 8: Succinyl-CoA => 2-Oxoglutarate. 2 Reduced ferredoxin + Succinyl-CoA + CO2 + 2 H+ <=> 2 Oxidized ferredoxin + 2-Oxoglutarate + CoA (R01197, EC 1.2.7.11, 1.2.7.3). Catalysed by 2-oxoglutarate/2-oxoacid ferredoxin oxidoreductase subunit alpha: korA, vorA; 2-oxoglutarate/2-oxoacid ferredoxin oxidoreductase subunit beta: korB, vorB; 2-oxoglutarate ferredoxin oxidoreductase subunit delta: korD (DSOUD_1471), vorD (DSOUD_1746); 2-oxoglutarate ferredoxin oxidoreductase subunit gamma: korC (DSOUD_1468), vorC (DSOUD_1749).
Step 9: 2-Oxoglutarate => Isocitrate. Isocitrate + NADP+ <=> 2-Oxoglutarate + CO2 + NADPH + H+ (R00267, EC 1.1.1.42). Catalysed by isocitrate dehydrogenase: icd (DSOUD_1473).
Step 10: Isocitrate => cis-Aconitate. Isocitrate <=> cis-Aconitate + H2O (R01900, EC 4.2.1.3). Catalysed by aconitate hydratase 2 / 2-methylisocitrate dehydratase: acnB (DSOUD_1494); aconitate hydratase A / 2-methylisocitrate dehydratase: DSOUD_0751, acnA (DSOUD_2757).
Step 11: cis-Aconitate => Citrate. Citrate <=> cis-Aconitate + H2O (R01325, EC 4.2.1.3). Catalysed by aconitate hydratase 2 / 2-methylisocitrate dehydratase: acnB; aconitate hydratase A / 2-methylisocitrate dehydratase: DSOUD_0751, acnA.
Step 12: Citrate => (3S)-Citryl-CoA. Reaction R01322. No gene is listed for this step.
Step 13: (3S)-Citryl-CoA => Oxaloacetate + Acetyl-CoA. Reaction R00354. No gene is listed for this step.

Reductive acetyl-CoA pathway (Wood-Ljungdahl pathway) (module M00377, partly present)
Step 1: CO2 => CO. CO + H2O + 2 Oxidized ferredoxin <=> CO2 + 2 Reduced ferredoxin + 2 H+ (R07157, EC 1.2.7.4). Catalysed by anaerobic carbon-monoxide dehydrogenase catalytic subunit: cooS (DSOUD_1182).
Step 2: From the substrate of step 1: CO2 => Formate. Formate + NADP+ <=> CO2 + NADPH + H+ (R00134, EC 1.17.1.10). Catalysed by formate dehydrogenase (NADP+) alpha subunit: DSOUD_3426; formate dehydrogenase (NADP+) beta subunit: DSOUD_3427.
Step 3: Formate + Tetrahydrofolate => 10-Formyltetrahydrofolate. Reaction R00943. No gene is listed for this step.
Step 4: 10-Formyltetrahydrofolate => 5,10-Methenyltetrahydrofolate. 5,10-Methenyltetrahydrofolate + H2O <=> 10-Formyltetrahydrofolate + H+ (R01655, EC 3.5.4.9). Catalysed by methylenetetrahydrofolate dehydrogenase (NADP+) / methenyltetrahydrofolate cyclohydrolase: folD (DSOUD_2459).
Step 5: 5,10-Methenyltetrahydrofolate => 5,10-Methylenetetrahydrofolate. 5,10-Methylenetetrahydrofolate + NADP+ <=> 5,10-Methenyltetrahydrofolate + NADPH (R01220, EC 1.5.1.5). Catalysed by methylenetetrahydrofolate dehydrogenase (NADP+) / methenyltetrahydrofolate cyclohydrolase: folD.
Step 6: 5,10-Methylenetetrahydrofolate => 5-Methyltetrahydrofolate. 5-Methyltetrahydrofolate + NAD+ <=> 5,10-Methylenetetrahydrofolate + NADH + H+ (R07168, EC 1.5.1.54). Catalysed by methylenetetrahydrofolate reductase (NADH): metF-1 (DSOUD_2457).
Step 7: CO + 5-Methyltetrahydrofolate => Tetrahydrofolate + Acetyl-CoA. Reaction R02289 then R08433 or R10243. No gene is listed for this step.

Further reactions
  Acetyl-CoA => Malonyl-CoA. ATP + Acetyl-CoA + HCO3- <=> ADP + Orthophosphate + Malonyl-CoA (R00742, EC 6.4.1.2). Catalysed by acetyl-CoA carboxylase, biotin carboxylase subunit: accC (DSOUD_2138); acetyl-CoA carboxylase carboxyl transferase subunit alpha: accA (DSOUD_1638); acetyl-CoA carboxylase carboxyl transferase subunit beta: accD (DSOUD_2810); acetyl-CoA carboxylase biotin carboxyl carrier protein: accB (DSOUD_2139).
  (S)-Methylmalonyl-CoA => (R)-Methylmalonyl-CoA. (R)-Methylmalonyl-CoA <=> (S)-Methylmalonyl-CoA (R02765, EC 5.1.99.1). Catalysed by methylmalonyl-CoA/ethylmalonyl-CoA epimerase: mceE (DSOUD_0026).
  (R)-Methylmalonyl-CoA <=> Succinyl-CoA (R00833, EC 5.4.99.2). Catalysed by methylmalonyl-CoA mutase: DSOUD_0023.
  Acetoacetyl-CoA => Acetyl-CoA. 2 Acetyl-CoA <=> CoA + Acetoacetyl-CoA (R00238, EC 2.3.1.9). Catalysed by acetyl-CoA C-acetyltransferase: DSOUD_0307, DSOUD_0415, DSOUD_2896.

Modules complete in this genome
  Phosphate acetyltransferase-acetate kinase pathway, acetyl-CoA => acetate (M00579)
